A KEGG organism pathway
Organism: Porphyromonas sp. oral taxon 275 (Prokaryotes > Bacteria > Bacteroidota > Porphyromonas)
Derived from the reference map by orthology, which does not show that the pathway is active here.

Reaction sequence 1 (genes listed for only part of it):
1. Malonyl-[acyl-carrier protein] => Malonyl-[acp] methyl ester. Reaction R09543. No gene is listed for this step.
2. Malonyl-[acp] methyl ester => 3-Ketoglutaryl-[acp] methyl ester. Malonyl-[acp] methyl ester + Malonyl-[acyl-carrier protein] <=> 3-Ketoglutaryl-[acp] methyl ester + CO2 + Acyl-carrier protein (R10115, EC 2.3.1.179). Catalysed by 3-oxoacyl-[acyl-carrier-protein] synthase II: fabF (J4862_08760).
3. 3-Ketoglutaryl-[acp] methyl ester => 3-Hydroxyglutaryl-[acp] methyl ester. 3-Ketoglutaryl-[acp] methyl ester + NADPH + H+ <=> 3-Hydroxyglutaryl-[acp] methyl ester + NADP+ (R10116, EC 1.1.1.100). Catalysed by 3-oxoacyl-[acyl-carrier protein] reductase: fabG (J4862_04510).
4. 3-Hydroxyglutaryl-[acp] methyl ester => Enoylglutaryl-[acp] methyl ester. Reaction R10117. No gene is listed for this step.
5. Enoylglutaryl-[acp] methyl ester => Glutaryl-[acp] methyl ester. Enoylglutaryl-[acp] methyl ester + NADPH + H+ <=> Glutaryl-[acp] methyl ester + NADP+ (R10118, EC 1.3.1.10). Catalysed by enoyl-[acyl-carrier protein] reductase I: J4862_03060.
6. Glutaryl-[acp] methyl ester => 3-Ketopimeloyl-[acp] methyl ester. Glutaryl-[acp] methyl ester + Malonyl-[acyl-carrier protein] <=> 3-Ketopimeloyl-[acp] methyl ester + CO2 + Acyl-carrier protein (R10119, EC 2.3.1.179). Catalysed by 3-oxoacyl-[acyl-carrier-protein] synthase II: fabF.
7. 3-Ketopimeloyl-[acp] methyl ester => 3-Hydroxypimeloyl-[acp] methyl ester. 3-Ketopimeloyl-[acp] methyl ester + NADPH + H+ <=> 3-Hydroxypimeloyl-[acp] methyl ester + NADP+ (R10120, EC 1.1.1.100). Catalysed by 3-oxoacyl-[acyl-carrier protein] reductase: fabG.
8. 3-Hydroxypimeloyl-[acp] methyl ester => Enoylpimeloyl-[acp] methyl ester. Reaction R10121. No gene is listed for this step.
9. Enoylpimeloyl-[acp] methyl ester => Pimeloyl-[acyl-carrier protein] methyl ester. Enoylpimeloyl-[acp] methyl ester + NADPH + H+ <=> Pimeloyl-[acyl-carrier protein] methyl ester + NADP+ (R10122, EC 1.3.1.10). Catalysed by enoyl-[acyl-carrier protein] reductase I: J4862_03060.
10. Pimeloyl-[acyl-carrier protein] methyl ester => Pimeloyl-[acyl-carrier protein]. Pimeloyl-[acyl-carrier protein] methyl ester + H2O <=> Pimeloyl-[acyl-carrier protein] + Methanol (R09725, EC 3.1.1.85). Catalysed by pimeloyl-[acyl-carrier protein] methyl ester esterase: J4862_06735.

Other genes on the map:
* J4862_08660: aminotransferase class I/II-fold pyridoxal phosphate-dependent enzyme [K00654; EC 2.3.1.50]

The pathway described above: Biotin metabolism - Porphyromonas sp. oral taxon 275
KEGG pathway porp00780
Class: Metabolism > Metabolism of cofactors and vitamins
